Organism: Anoxybacter fermentans DY22613, genome GCF_003991135.1 (Clostridia); 1 of 6 orthologous groups of one pathway present.

- PpsA, Phosphoenolpyruvate synthase/pyruvate phosphate dikinase (COG0574; EC 2.7.9.1;EC 2.7.9.2): BBF96_RS00950 (WP_205665679.1, 907 aa), BBF96_RS06990 (WP_127016474.1, 879 aa)
Not found in this genome: PckA (COG1866), PckG (COG1274), Fbp (COG0158), FbpC (COG3855), SuhB (COG0483)

Pathway or system: Gluconeogenesis.
